A KEGG organism pathway
Organism: Imperialibacter sp. tig00000051 (Prokaryotes > Bacteria > Bacteroidota > Imperialibacter)
Genes are placed on KEGG's reference pathway by orthology. The organism may not use every step.
Only part of this genome's gene assignments is listed here.

Genes
  rplJ (ACMVP2_05295): large subunit ribosomal protein L10 [K02864]
  rplK (ACMVP2_05305): large subunit ribosomal protein L11 [K02867]
  rplN (ACMVP2_05200): large subunit ribosomal protein L14 [K02874]
  rplO (ACMVP2_05155): large subunit ribosomal protein L15 [K02876]
  rplP (ACMVP2_05215): large subunit ribosomal protein L16 [K02878]
  rplR (ACMVP2_05170): large subunit ribosomal protein L18 [K02881]
  rplT (ACMVP2_24645): large subunit ribosomal protein L20 [K02887]
  rplU (ACMVP2_13160): large subunit ribosomal protein L21 [K02888]
  rplV (ACMVP2_05225): large subunit ribosomal protein L22 [K02890]
  rplW (ACMVP2_05240): large subunit ribosomal protein L23 [K02892]
  rplX (ACMVP2_05195): large subunit ribosomal protein L24 [K02895]
  rpmA (ACMVP2_13155): large subunit ribosomal protein L27 [K02899]
  rpmB (ACMVP2_12385): large subunit ribosomal protein L28 [K02902]
  rpmC (ACMVP2_05210): large subunit ribosomal protein L29 [K02904]
  rplC (ACMVP2_05250): large subunit ribosomal protein L3 [K02906]
  rpmD (ACMVP2_05160): large subunit ribosomal protein L30 [K02907]
  rpmG (ACMVP2_12390): large subunit ribosomal protein L33 [K02913]
  rpmH (ACMVP2_14700): large subunit ribosomal protein L34 [K02914]
  rpmI (ACMVP2_24640): large subunit ribosomal protein L35 [K02916]
  rpmJ (ACMVP2_05140): large subunit ribosomal protein L36 [K02919]
  rplE (ACMVP2_05190): large subunit ribosomal protein L5 [K02931]
  rplL (ACMVP2_05290): large subunit ribosomal protein L7/L12 [K02935]
  rplI (ACMVP2_16575): large subunit ribosomal protein L9 [K02939]
  rpsA (ACMVP2_28440): small subunit ribosomal protein S1 [K02945]
  rpsK (ACMVP2_05130): small subunit ribosomal protein S11 [K02948]
  rpsL (ACMVP2_05270): small subunit ribosomal protein S12 [K02950]
  rpsM (ACMVP2_05135): small subunit ribosomal protein S13 [K02952]
  rpsN (ACMVP2_05185): small subunit ribosomal protein S14 [K02954]
  rpsQ (ACMVP2_05205): small subunit ribosomal protein S17 [K02961]
  rpsR (ACMVP2_16580): small subunit ribosomal protein S18 [K02963]
  rpsS (ACMVP2_05230): small subunit ribosomal protein S19 [K02965]
  rpsB (ACMVP2_14300): small subunit ribosomal protein S2 [K02967]
  rpsU (ACMVP2_13305): small subunit ribosomal protein S21 [K02970]
  rpsC (ACMVP2_05220): small subunit ribosomal protein S3 [K02982]
  rpsD (ACMVP2_05125): small subunit ribosomal protein S4 [K02986]
  rpsE (ACMVP2_05165): small subunit ribosomal protein S5 [K02988]
  rpsF (ACMVP2_16585): small subunit ribosomal protein S6 [K02990]
  rpsG (ACMVP2_05265): small subunit ribosomal protein S7 [K02992]
  rpsH (ACMVP2_05180): small subunit ribosomal protein S8 [K02994]
  rpsI (ACMVP2_14295): small subunit ribosomal protein S9 [K02996]

This pathway is Ribosome - Imperialibacter sp. tig00000051.
KEGG pathway imp03010
Class: Genetic Information Processing > Translation
